Pathway: Rheumatoid arthritis - Rhinopithecus roxellana (golden snub-nosed monkey)
KEGG pathway rro05323
Organism: Rhinopithecus roxellana (golden snub-nosed monkey) (Eukaryotes > Animals > Mammals > Primates)
Genes are placed on KEGG's reference pathway by orthology. The organism may not use every step.
Class: Human Diseases > Immune disease

Rheumatoid arthritis (RA) is a chronic autoimmune joint disease where persistent inflammation affects bone remodeling leading to progressive bone destruction. In RA, abnormal activation of the immune system elevates pro-inflammatory cytokines and chemokines levels, which can promote synovial angiogenesis and leukocyte infiltration. The synovium forms a hyperplastic pannus with infiltrated macrophage-like and fibroblast-like synoviocytes and invades joints by secreting proteinases and inducing osteoclast differentiation.

Interactions and regulation (reference wiring, genes placed by orthology)
CD80/CD86 activates CD28 and CTLA4.
VEGFA activates FLT1.
ANGPT1 binds TEK.
104657985 [MHC2] group (104657985 [MHC2], 104657986 [MHC2], 104666619 [MHC2], 104666621 [MHC2], 104666623 [MHC2], 104673840 [MHC2], 104673850 [MHC2], 104673860 [MHC2], 104673868 [MHC2], 104673877 [MHC2], 104673884 [MHC2]) activates 104681408 [TRBV]/104681410 [TRBV].
ITGAL/ITGB2 binds ICAM1.
TLR2/TLR4 indirectly activates JUN/FOS.
TNFSF11 activates TNFRSF11A.

Genes
104659397: cathepsin L1-like [K01365; EC 3.4.22.15]
CTSL (104673720): cathepsin L1 [K01365; EC 3.4.22.15]
CTSK (104681068): cathepsin K isoform X1 [K01371; EC 3.4.22.38]
MMP1 (104674665): interstitial collagenase [K01388; EC 3.4.24.7]
MMP3 (104674668): stromelysin-1 [K01394; EC 3.4.24.17]
ATP6V1H (104681661): V-type proton ATPase subunit H isoform X1 [K02144]
ATP6V1A (104660614): V-type proton ATPase catalytic subunit A [K02145; EC 7.1.2.2]
ATP6V0D1 (104655633): V-type proton ATPase subunit d 1 [K02146]
ATP6V0D2 (104671774): V-type proton ATPase subunit d 2 isoform X1 [K02146]
ATP6V1B1 (104661334): V-type proton ATPase subunit B, kidney isoform isoform X1 [K02147]
ATP6V1B2 (104672558): V-type proton ATPase subunit B, brain isoform [K02147]
ATP6V1C1 (104655141): V-type proton ATPase subunit C 1 [K02148]
ATP6V1C2 (104675197): V-type proton ATPase subunit C 2 isoform X1 [K02148]
ATP6V1D (104665038): V-type proton ATPase subunit D [K02149]
ATP6V1E2 (104663179): V-type proton ATPase subunit E 2 [K02150]
ATP6V1E1 (104676301): V-type proton ATPase subunit E 1 [K02150]
ATP6V1F (104674437): V-type proton ATPase subunit F [K02151]
ATP6V1G3 (104658268): V-type proton ATPase subunit G 3 isoform X2 [K02152]
ATP6V1G2 (104661911): V-type proton ATPase subunit G 2 [K02152]
ATP6V1G1 (104667885): V-type proton ATPase subunit G 1 [K02152]
ATP6V0E1 (104670135): V-type proton ATPase subunit e 1 [K02153]
ATP6V0E2 (104675263): V-type proton ATPase subunit e 2 [K02153]
ATP6V0A4 (104656614): V-type proton ATPase 116 kDa subunit a isoform X1 [K02154]
TCIRG1 (104664717): V-type proton ATPase 116 kDa subunit a isoform X2 [K02154]
ATP6V0A2 (104666329): V-type proton ATPase 116 kDa subunit a isoform X1 [K02154]
ATP6V0A1 (104680265): V-type proton ATPase 116 kDa subunit a isoform X1 [K02154]
104667384: V-type H+-transporting ATPase 16kDa proteolipid subunit [K02155]
ATP6V0C (104681554): V-type proton ATPase 16 kDa proteolipid subunit [K02155]
TNF (104661913): tumor necrosis factor isoform X1 [K03156]
LTB (104661914): LOW QUALITY PROTEIN: lymphotoxin-beta [K03157]
ATP6V0B (104669044): V-type proton ATPase 21 kDa proteolipid subunit isoform X1 [K03661]
ATP6AP1 (104667038): V-type proton ATPase subunit S1 [K03662]
FOS (104677590): LOW QUALITY PROTEIN: proto-oncogene c-Fos [K04379]
IL1A (104672546): interleukin-1 alpha [K04383]
JUN (104664278): transcription factor AP-1 [K04448]
IL1B (104672547): interleukin-1 beta [K04519]
IFNG (104664085): interferon gamma [K04687]
FLT1 (104661639): vascular endothelial growth factor receptor 1 isoform X1 [K05096; EC 2.7.10.1]
TEK (104679005): angiopoietin-1 receptor isoform X1 [K05121; EC 2.7.10.1]
TNFRSF11A (104682263): tumor necrosis factor receptor superfamily member 11A [K05147]
PTH (104681950): parathyroid hormone isoform X1 [K05261]
IL6 (104675233): interleukin-6 isoform X1 [K05405]
104664497: C-C motif chemokine 3 [K05408]
115894708: C-C motif chemokine 3 [K05408]
115894723: C-C motif chemokine 3 [K05408]
115894852: C-C motif chemokine 3 [K05408]
CD80 (104657616): T-lymphocyte activation antigen CD80 [K05412]
CD86 (104667916): T-lymphocyte activation antigen CD86 isoform X1 [K05413]
IL11 (104674791): interleukin-11 isoform X1 [K05417]
IL23A (104673677): interleukin-23 subunit alpha [K05426]
CSF2 (104659848): granulocyte-macrophage colony-stimulating factor [K05427]
IL15 (104671768): interleukin-15 isoform X1 [K05433]
VEGFA (104667362): vascular endothelial growth factor A isoform X1 [K05448]
CSF1 (104680325): LOW QUALITY PROTEIN: macrophage colony-stimulating factor 1 [K05453]
ANGPT1 (104668169): angiopoietin-1 isoform X1 [K05465]
TNFSF11 (104671084): tumor necrosis factor ligand superfamily member 11 isoform X1 [K05473]
TNFSF13 (104661649): tumor necrosis factor ligand superfamily member 13 isoform X1 [K05475]
TNFSF13B (104679248): tumor necrosis factor ligand superfamily member 13B [K05476]
IL18 (104677356): interleukin-18 isoform X1 [K05482]
IL17A (104663084): interleukin-17A [K05489]
104654807: C-X-C motif chemokine 1/2/3 [K05505]
CXCL1 (104658876): growth-regulated alpha protein [K05505]
104658882: C-X-C motif chemokine 1/2/3 [K05505]
104658884: C-X-C motif chemokine 1/2/3 [K05505]
104654808: C-X-C motif chemokine 5/6 [K05506]
CXCL6 (104658874): C-X-C motif chemokine 6 [K05506]
104658880: C-X-C motif chemokine 5/6 [K05506]
104658883: C-X-C motif chemokine 5/6 [K05506]
ITGAL (104681602): LOW QUALITY PROTEIN: integrin alpha-L [K05718]
ITGB2 (104659958): integrin beta-2 [K06464]
CD28 (104653590): T-cell-specific surface glycoprotein CD28 isoform X3 [K06470]
ICAM1 (104670485): intercellular adhesion molecule 1 [K06490]
CTLA4 (104653594): cytotoxic T-lymphocyte protein 4 isoform X1 [K06538]
104657985: HLA class II histocompatibility antigen, DP alpha 1 chain [K06752]
104657986: HLA class II histocompatibility antigen, DP beta 1 chain [K06752]
104666619: HLA class II histocompatibility antigen, DO alpha chain isoform X1 [K06752]
104666621: HLA class II histocompatibility antigen, DM alpha chain isoform X1 [K06752]
104666623: HLA class II histocompatibility antigen, DM beta chain isoform X1 [K06752]
104673840: HLA class II histocompatibility antigen, DO beta chain [K06752]
104673850: HLA class II histocompatibility antigen, DQ beta 1 chain isoform X1 [K06752]
104673860: HLA class II histocompatibility antigen, DQ alpha 1 chain [K06752]
104673868: HLA class II histocompatibility antigen, DRB1-10 beta chain [K06752]
104673877: HLA class II histocompatibility antigen, DRB1-1 beta chain [K06752]
104673884: mamu class II histocompatibility antigen, DR alpha chain [K06752]
104664696: immunoglobulin heavy chain [K06856]
104674294: immunoglobulin heavy chain [K06856]
104677074: immunoglobulin heavy chain [K06856]
CXCL8 (104658873): LOW QUALITY PROTEIN: interleukin-8 [K10030]
CXCL12 (104664320): stromal cell-derived factor 1 isoform X1 [K10031]
TLR2 (104677747): toll-like receptor 2 [K10159]
TLR4 (104658520): toll-like receptor 4 isoform X2 [K10160]
104681408: T-cell receptor beta chain V region [K10785]
104681410: T-cell receptor beta chain V region [K10785]
CCL5 (104679596): C-C motif chemokine 5 [K12499]
TGFB1 (104676086): transforming growth factor beta-1 proprotein isoform X2 [K13375]
TGFB2 (104662252): transforming growth factor beta-2 proprotein isoform X1 [K13376]
TGFB3 (104677599): transforming growth factor beta-3 proprotein isoform X1 [K13377]
ACP5 (104661121): tartrate-resistant acid phosphatase type 5 isoform X2 [K14379; EC 3.1.3.2]
CCL20 (104671957): C-C motif chemokine 20 isoform X1 [K14625]
